# RNA biosynthesis > RNA polymerase II-dependent transcription > transcription termination > helicase (SEN1)

Organism: Chenopodium quinoa
Source: MapMan bin assignment (MapMan store resource 546)

Genes assigned to this bin (2):
- aur62001329-ra
- aur62025712-ra

Identifier: 15.3.6.1
Parent bin: RNA biosynthesis > RNA polymerase II-dependent transcription > transcription termination
